A pathway in Mus musculus.

How the pathway is wired:
- Porcn -> (Wnt3a, Wnt7a, Wnt11, Wnt1, Wnt5b, Wnt2, Wnt2b, Wnt6, Wnt5a, Wnt16, Wnt4, Wnt3, Wnt10b, Wnt7b, Wnt10a) (dashed line)
- (Wnt3a, Wnt7a, Wnt11, Wnt1, Wnt5b, Wnt2, Wnt2b, Wnt6, Wnt5a, Wnt16, Wnt4, Wnt3, Wnt10b, Wnt7b, Wnt10a) binds (Fzd3, Fzd8, Lrp5, Fzd10, Fzd7, Sfrp4, Fzd1, Lrp6, Fzd6, Fzd5, Fzd9, Fzd2) (inhibited by Serpinf1, (Sfrp1, Sfrp2, Sfrp4, Sfrp5))
- (Fzd3, Fzd8, Lrp5, Fzd10, Fzd7, Sfrp4, Fzd1, Lrp6, Fzd6, Fzd5, Fzd9, Fzd2) -> (Dvl3, Dvl2, Dvl1)
- (Dvl3, Dvl2, Dvl1) -| Gsk3b
- Wif1 -| (Wnt3a, Wnt7a, Wnt11, Wnt1, Wnt5b, Wnt2, Wnt2b, Wnt6, Wnt5a, Wnt16, Wnt4, Wnt3, Wnt10b, Wnt7b, Wnt10a)
- Notum -| (Wnt3a, Wnt7a, Wnt11, Wnt1, Wnt5b, Wnt2, Wnt2b, Wnt6, Wnt5a, Wnt16, Wnt4, Wnt3, Wnt10b, Wnt7b, Wnt10a)
- (Dkk1, Dkk2, Dkk4) -| (Fzd3, Fzd8, Lrp5, Fzd10, Fzd7, Sfrp4, Fzd1, Lrp6, Fzd6, Fzd5, Fzd9, Fzd2)
- Cer1 -| (Wnt3a, Wnt7a, Wnt11, Wnt1, Wnt5b, Wnt2, Wnt2b, Wnt6, Wnt5a, Wnt16, Wnt4, Wnt3, Wnt10b, Wnt7b, Wnt10a)
- Sost -| (Fzd3, Fzd8, Lrp5, Fzd10, Fzd7, Sfrp4, Fzd1, Lrp6, Fzd6, Fzd5, Fzd9, Fzd2)
- Kremen1 -| Lrp6
- (Nkd1, Nkd2) -| (Dvl3, Dvl2, Dvl1)
- Cxxc4 -| (Dvl3, Dvl2, Dvl1)
- Senp2 -| (Dvl3, Dvl2, Dvl1)
- (Mir16-2, MIR16-1) -| Cdk6 (inhibited by (Hnrnpk, MYU))
- Cdk6 -> [Cell cycle progression] (dashed line)
- lnc34A -| MIR34A
- MIR34A -| Ctnnb1
- Ctnnb1 -> Ctnnb1 {P at Ser33, P at Thr41} (catalysed by Gsk3b)
- Ctnnb1 -> (Lef1 {P at Thr265, P at Ser132, P at Ser200, P at Ser166, P at Thr155}, Tcf7l1, Tcf7l2 {P at Thr212, P at Thr201}, Tcf7, Ctnnb1) (inhibited by Ctnnbip1, Chd8, Sox17)
- Ctnnb1 {P at Ser33, P at Thr41} -> [26S Proteasome Degradation]
- (Lef1 {P at Thr265, P at Ser132, P at Ser200, P at Ser166, P at Thr155}, Tcf7l1, Tcf7l2 {P at Thr212, P at Thr201}, Tcf7, Ctnnb1) drives transcription or translation of Wnt target genes (Plau, Ccnd1, Jun, Ccnd3, Fosl1, Myc, Ccnd2)
- (Lef1 {P at Thr265, P at Ser132, P at Ser200, P at Ser166, P at Thr155}, Tcf7l1, Tcf7l2 {P at Thr212, P at Thr201}, Tcf7, Ctnnb1) -> (Tcf3, ASBEL)
- Wnt target genes (Plau, Ccnd1, Jun, Ccnd3, Fosl1, Myc, Ccnd2) -> Proliferation Migration, invasion Stem cell maintenance
- (Tcf3, ASBEL) -| Atf3
- [MAPK Signaling] -> Map3k7 (dashed line)
- Map3k7 -| Nlk
- Nlk -| (Lef1 {P at Thr265, P at Ser132, P at Ser200, P at Ser166, P at Thr155}, Tcf7l1, Tcf7l2 {P at Thr212, P at Thr201}, Tcf7, Ctnnb1)
- (Macroh2a2, H19) -> Cdk8
- Cdk8 -> Ctnnb1
- (Hnrnpu, H19) -| Wnt target genes (Plau, Ccnd1, Jun, Ccnd3, Fosl1, Myc, Ccnd2)
- Myc => MYU
- Myc => H19
- Myc -> H19
- H19 -| Nkd1
- Nkd1 => Nkd1
- RBM5-AS1 -> Ctnnb1
- (Ctbp1, Ctbp2) -| (Lef1 {P at Thr265, P at Ser132, P at Ser200, P at Ser166, P at Thr155}, Tcf7l1, Tcf7l2 {P at Thr212, P at Thr201}, Tcf7, Ctnnb1)
- CCAL -| Tfap2a
- Tfap2a -| (Lef1 {P at Thr265, P at Ser132, P at Ser200, P at Ser166, P at Thr155}, Tcf7l1, Tcf7l2 {P at Thr212, P at Thr201}, Tcf7, Ctnnb1)

Also drawn, without a connecting line: (Ror1, Ryk, Ror2); (CSNK2B, Csnk2a1, Csnk2a2); (Peg12, Frat2); (Csnk1a1, CSNK1A1L); Csnk1e; Axin2; Apc2; Ruvbl1

Members (95): Apc2, Dvl3, Plau, Ruvbl1, Peg12, Gsk3b, Csnk2b, Apc, Wnt3a, Fzd3, Lef1, Hnrnpk, Csnk1e, Ccnd1, Fzd8, Tcf7l1, Wnt7a, Cdk6, Tcf7l2, Wnt11, Wnt1, Jun, Lrp5, Fzd10, Fzd7, Mir34a, Wnt5b, Ctnnb1, Wnt2, Tcf3, Csnk1a1, Wnt2b, Sfrp4, Dvl2, Wnt6, Ccnd3, Ezh2, Wnt5a, Ror1, Fzd1, Lrp6, Kremen1, Wnt16, Fzd6, Ryk, Wnt4, Wnt3, Csnk2a1, Axin1, Wnt10b, Map3k7, Fzd5, Wnt7b, Dvl1, Chd8, Wnt10a, Cdk8, Fosl1, Macroh2a2, Myc, Csnk2a2, Ccnd2, Tfap2a, Fzd9, Atf3, Tcf7, Fzd2, Ror2, Dkk1, Dkk2, Dkk4, Sost, Serpinf1, Frat2, Sfrp1, Sfrp2, Sfrp5, Notum, Cer1, Wif1, Porcn, Nkd1, Nkd2, Cxxc4, Senp2, Nlk, Ctnnbip1, Sox17, Ctbp1, Ctbp2, Mir16-2, Mir16-1, H19, Hnrnpu, Axin2

Pathway name: lncRNA in canonical Wnt signaling and colorectal cancer
Organism: Mus musculus. WikiPathways WP4258.
This pathway was inferred from Homo sapiens pathway WP4258.gpml (WP4258_r137066) with a 88.0% conversion rate.
Classified as: Wnt signaling pathway; disease pathway; Wnt signaling, canonical pathway; colorectal cancer pathway; cancer pathway; colorectal cancer

Long non-coding RNAs (lncRNAs) have emerged as significant players in colorectal cancer pathogenesis. This pathway represents a review of long non-coding RNA (LncRNA) involvement in canonical Wnt signaling as it relates to colorectal cancer. 

The pathway is adapted from Shen et al. Phosphorylation sites were added based on information from PhosphoSitePlus (R), www.phosphosite.org.

Linked pathways: MAPK Signaling; Cell cycle progression; 26S Proteasome Degradation
Diagram labels: Activating mutation; Inactivating mutation; Legend; lncRNA; miRNA; Cytoplasm; Scaffold; Nucleus; Transcriptional Activation
Notes on components:
- Gsk3b: MOUSE:KG38 MOUSE
References:
- Shen P et al. (2017) To Wnt or Lose: The Missing Non-Coding Linc in Colorectal Cancer. Int J Mol Sci. PMID 28930145
- Hornbeck PV et al. (2015) PhosphoSitePlus, 2014: mutations, PTMs and recalibrations. Nucleic Acids Res. PMID 25514926